Transport, Outer Membrane Porin in Thermodesulfobium narugense DSM 14796
Subsystem of EMBL GEMs Thermodesulfobium narugense DSM 14796, a genome-scale metabolic model of Thermodesulfobium narugense DSM 14796. It holds 55 reactions and 1 gene.
The model file names no subsystems; reactions are grouped by the subsystem or pathway that their identifiers have in BiGG, VMH, KEGG or MetaCyc, so a group may be only a fragment of its pathway.

1. 3 hydroxyphenylacetic acid transport via diffusion extracellular to periplasm
   3 Hydroxyphenylacetic acid [extracellular space] <-> 3 Hydroxyphenylacetic acid [periplasm]

2. LalaDgluMdap (tripeptide) transport via diffusion (extracellular to periplasm)
   L-alanine-D-glutamate-meso-2,6-diaminoheptanedioate [extracellular space] <-> L-alanine-D-glutamate-meso-2,6-diaminoheptanedioate [periplasm]

3. LalaDgluMdapDala (pentapeptide) transport via diffusion (extracellular to periplasm)
   L-alanine-D-glutamate-meso-2,6-diaminoheptanedioate-D-alanine [extracellular space] <-> L-alanine-D-glutamate-meso-2,6-diaminoheptanedioate-D-alanine [periplasm]

4. Acetate transport via diffusion (extracellular to periplasm)
   Acetate [extracellular space] <-> Acetate [periplasm]
   Genes: WP_013755395.1

5. Adenine transport via diffusion (extracellular to periplasm)
   Adenine [extracellular space] <-> Adenine [periplasm]

6. D-alanyl-D-alanine (DalaDala) transport via diffusion (extracellular to periplasm)
   D-Alanyl-D-alanine [extracellular space] <-> D-Alanyl-D-alanine [periplasm]

7. L-alanine transport via diffusion (extracellular to periplasm)
   L-Alanine [extracellular space] <-> L-Alanine [periplasm]

8. GlcNAc-anhMurNAc transport via diffusion (extracellular to periplasm)
   N-Acetyl-D-glucosamine(anhydrous)N-Acetylmuramic acid [extracellular space] <-> N-Acetyl-D-glucosamine(anhydrous)N-Acetylmuramic acid [periplasm]

9. Beta-alanine transport via diffusion (extracellular to periplasm)
   Beta-Alanine [extracellular space] <-> Beta-Alanine [periplasm]

10. Butyrate transport via diffusion (extracellular to periplasm)
   Butyrate (n-C4:0) [extracellular space] <-> Butyrate (n-C4:0) [periplasm]
   Genes: WP_013755395.1

11. Calcium (Ca+2) transport via diffusion (extracellular to periplasm), EC 3.6.3.8
   Calcium [extracellular space] <-> Calcium [periplasm]
   Genes: WP_013755395.1

12. Cadmium (Cd+2) transport via diffusion (extracellular to periplasm)
   Cadmium [extracellular space] <-> Cadmium [periplasm]
   Genes: WP_013755395.1

13. Chloride (Cl-1) transport via diffusion (extracellular to periplasm)
   Chloride [extracellular space] <-> Chloride [periplasm]
   Genes: WP_013755395.1

14. CO2 transport via diffusion (extracellular to periplasm)
   CO2 [extracellular space] <-> CO2 [periplasm]
   Genes: WP_013755395.1

15. Cobalt (Co+2) transport via diffusion (extracellular to periplasm)
   Co2+ [extracellular space] <-> Co2+ [periplasm]
   Genes: WP_013755395.1

16. Copper (Cu+2) transport via diffusion (extracellular to periplasm)
   Cu2+ [extracellular space] <-> Cu2+ [periplasm]
   Genes: WP_013755395.1

17. D-lactate transport via diffusion (extracellular to periplasm)
   D-Lactate [extracellular space] <-> D-Lactate [periplasm]

18. D-serine transport via diffusion (extracellular to periplasm)
   D-Serine [extracellular space] <-> D-Serine [periplasm]

19. Ethanol transport via diffusion (extracellular to periplasm)
   Ethanol [extracellular space] <-> Ethanol [periplasm]
   Genes: WP_013755395.1

20. Iron (II) transport via diffusion (extracellular to periplasm)
   Fe2+ [extracellular space] <-> Fe2+ [periplasm]
   Genes: WP_013755395.1

21. Iron (III) transport via diffusion (extracellular to periplasm)
   Fe3+ [extracellular space] <-> Fe3+ [periplasm]
   Genes: WP_013755395.1

22. Formate transport via diffusion (extracellular to periplasm)
   Formate [extracellular space] <-> Formate [periplasm]
   Genes: WP_013755395.1

23. D-galactarte transport via diffusion (extracellular to periplasm)
   D-Galactarate [extracellular space] <-> D-Galactarate [periplasm]

24. D-glucarate transport via diffusion (extracellular to periplasm)
   D-Glucarate [extracellular space] <-> D-Glucarate [periplasm]

25. D-glucuronat transport via diffusion (extracellular to periplasm)
   D-Glucuronate [extracellular space] <-> D-Glucuronate [periplasm]
   Genes: WP_013755395.1

26. Glycerol transport via diffusion (extracellular to periplasm)
   Glycerol [extracellular space] <-> Glycerol [periplasm]
   Genes: WP_013755395.1

27. Glycine transport via diffusion (extracellular to periplasm)
   Glycine [extracellular space] <-> Glycine [periplasm]

28. H2O transport via diffusion (extracellular to periplasm)
   H2O [extracellular space] <-> H2O [periplasm]
   Genes: WP_013755395.1 (can also be spontaneous)

29. H2s transport via diffusion (extracellular to periplasm)
   Hydrogen sulfide [extracellular space] <-> Hydrogen sulfide [periplasm]

30. Hydrogen transport via diffusion (extracellular to periplasm)
   H2 [extracellular space] <-> H2 [periplasm]
   Genes: WP_013755395.1

31. Proton transport via diffusion (extracellular to periplasm)
   H+ [extracellular space] <-> H+ [periplasm]
   Genes: WP_013755395.1

32. Hypoxanthine transport via diffusion (extracellular to periplasm)
   Hypoxanthine [extracellular space] <-> Hypoxanthine [periplasm]
   Genes: WP_013755395.1

33. L-isoleucine transport via diffusion (extracellular to periplasm)
   L-Isoleucine [extracellular space] <-> L-Isoleucine [periplasm]
   Genes: WP_013755395.1

34. Indole transport via diffusion (extracellular to periplasm)
   Indole [extracellular space] <-> Indole [periplasm]

35. Potassium transport via diffusion (extracellular to periplasm)
   Potassium [extracellular space] <-> Potassium [periplasm]
   Genes: WP_013755395.1

36. L-leucine transport via diffusion (extracellular to periplasm)
   L-Leucine [extracellular space] <-> L-Leucine [periplasm]
   Genes: WP_013755395.1

37. L-lactate transport via diffusion (extracellular to periplasm)
   L-Lactate [extracellular space] <-> L-Lactate [periplasm]

38. Methanol transport via diffusion (extracellular to periplasm)
   Methanol [extracellular space] <-> Methanol [periplasm]
   Genes: WP_013755395.1

39. Magnesium (Mg+2) transport via diffusion (extracellular to periplasm)
   Magnesium [extracellular space] <-> Magnesium [periplasm]
   Genes: WP_013755395.1

40. Manganese (Mn+2) transport via diffusion (extracellular to periplasm)
   Mn2+ [extracellular space] <-> Mn2+ [periplasm]
   Genes: WP_013755395.1

41. Nitrious oxide transport via diffusion (extracellular to periplasm)
   Nitrous oxide [extracellular space] <-> Nitrous oxide [periplasm]

42. Sodium transport via diffusion (extracellular to periplasm)
   Sodium [extracellular space] <-> Sodium [periplasm]
   Genes: WP_013755395.1

43. Ammonia transport via diffusion (extracellular to periplasm)
   Ammonium [extracellular space] <-> Ammonium [periplasm]
   Genes: WP_013755395.1 (can also be spontaneous)

44. Nickel transport via diffusion (extracellular to periplasm)
   Nickel [extracellular space] <-> Nickel [periplasm]
   Genes: WP_013755395.1

45. Nitrite transport via diffusion (extracellular to periplasm)
   Nitrite [extracellular space] <-> Nitrite [periplasm]
   Genes: WP_013755395.1

46. Nitrate transport via diffusion (extracellular to periplasm)
   Nitrate [extracellular space] <-> Nitrate [periplasm]
   Genes: WP_013755395.1

47. Phosphate transport via diffusion (extracellular to periplasm)
   Phosphate [extracellular space] <-> Phosphate [periplasm]
   Genes: WP_013755395.1

48. Propionate transport via diffusion
   Propionate (n-C3:0) [extracellular space] <-> Propionate (n-C3:0) [periplasm]
   Genes: WP_013755395.1

49. Pyruvate transport via diffusion (extracellular to periplasm)
   Pyruvate [extracellular space] <-> Pyruvate [periplasm]
   Genes: WP_013755395.1

50. Sulfite transport via diffusion (extracellular to periplasm)
   Sulfite [extracellular space] <-> Sulfite [periplasm]
   Genes: WP_013755395.1

51. Sulfate transport via diffusion (extracellular to periplasm)
   Sulfate [extracellular space] <-> Sulfate [periplasm]
   Genes: WP_013755395.1

52. Taurine transport via diffusion (extracellular to periplasm)
   Taurine [extracellular space] <-> Taurine [periplasm]
   Genes: WP_013755395.1

53. Thiosulfate transport via diffusion (extracellular to periplasm)
   Thiosulfate [extracellular space] <-> Thiosulfate [periplasm]
   Genes: WP_013755395.1

54. L-valine transport via diffusion (extracellular to periplasm)
   L-Valine [extracellular space] <-> L-Valine [periplasm]
   Genes: WP_013755395.1

55. Zinc (Zn+2) transport via diffusion (extracellular to periplasm)
   Zinc [extracellular space] <-> Zinc [periplasm]
   Genes: WP_013755395.1